Lipoprotein biosynthesis (signal peptide cleavage) in Salinispira pacifica

Class: Protein modification. Proteins placed by automatic annotation (unreviewed entries).

Other members. Genes: lspA (L21SP2_0143, V5WCT3)
